Fatty acid activation in Actinomadura atramentaria DSM 43919 SF2197
Subsystem of EMBL GEMs Actinomadura atramentaria DSM 43919 SF2197, a genome-scale metabolic model of Actinomadura atramentaria DSM 43919 SF2197. It holds 6 reactions and 7 genes.
The model file names no subsystems; reactions are grouped by the subsystem or pathway that their identifiers have in BiGG, VMH, KEGG or MetaCyc, so a group may be only a fragment of its pathway.

1. Fatty acid  CoA ligase  hexadecanoate, EC 6.2.1.3
   ATP + CoA + Hexadecanoate (n-C16:0) => AMP + Palmitoyl-CoA (n-C16:0CoA) + Diphosphate  (cytosol)
   Genes: WP_019631061.1 or WP_019632989.1 or WP_019633566.1 or WP_019634573.1 or WP_026341126.1 or WP_026341295.1 or WP_084693181.1

2. Fatty acid  CoA ligase  hexadecenoate
   ATP + CoA + Hexadecenoate (n-C16:1) => AMP + Hexadecenoyl-CoA (n-C16:1CoA) + Diphosphate  (cytosol)
   Genes: WP_019631061.1 or WP_019632989.1 or WP_019633566.1 or WP_019634573.1 or WP_084693181.1

3. Fatty acid  CoA ligase  octadecanoate, EC 6.2.1.3
   ATP + CoA + Octadecanoate (n-C18:0) => AMP + Diphosphate + Stearoyl-CoA (n-C18:0CoA)  (cytosol)
   Genes: WP_019634573.1

4. Fatty acid  CoA ligase  octadecenoate
   ATP + CoA + Octadecenoate (n-C18:1) => AMP + Octadecenoyl-CoA (n-C18:1CoA) + Diphosphate  (cytosol)
   Genes: WP_019631061.1 or WP_019632989.1 or WP_019633566.1 or WP_019634573.1 or WP_084693181.1

5. Fatty-acid--CoA ligase
   ATP + CoA + Arachidic acid => AMP + Diphosphate + Arachidyl coenzyme A  (cytosol)
   Genes: WP_019634573.1

6. Fatty-acid--CoA ligase (octanoate), EC 6.2.1.3
   ATP + CoA + Octanoate (n-C8:0) => AMP + Octanoyl-CoA (n-C8:0CoA) + Diphosphate  (cytosol)
   Genes: WP_019634573.1

Genes: WP_019631061.1, WP_019632989.1, WP_019633566.1, WP_019634573.1, WP_026341126.1, WP_026341295.1, WP_084693181.1